Peptidoglycan recycling in Candidatus Manganitrophus noduliformans

Class: Cell wall biogenesis. Proteins placed by automatic annotation (unreviewed entries).

Member: anhydro-N-acetylmuramic acid kinase (EC 2.7.1.170). Genes: anmK (MNODULE_12235, A0A7X6DQU2)
  1,6-anhydro-N-acetyl-beta-muramate + ATP + H2O = N-acetyl-D-muramate 6-phosphate + ADP + H(+) [RHEA:24952]
